Inositol phosphate metabolism - Candidatus Doolittlea endobia
KEGG pathway den00562
Organism: Candidatus Doolittlea endobia (Prokaryotes > Bacteria > Enterobacteria > Doolittlea)
Derived from the reference map by orthology, which does not show that the pathway is active here.
Class: Metabolism > Carbohydrate metabolism

Reactions
* 1D-myo-Inositol 3-phosphate => myo-Inositol. 1D-myo-Inositol 3-phosphate + H2O <=> myo-Inositol + Orthophosphate (R01187, EC 3.1.3.25). Catalysed by myo-inositol-1(or 4)-monophosphatase: suhB (MHIR_DE00006).
* Inositol 1-phosphate => myo-Inositol. Inositol 1-phosphate + H2O <=> myo-Inositol + Orthophosphate (R01185, EC 3.1.3.25). Catalysed by myo-inositol-1(or 4)-monophosphatase: suhB.
* Glycerone phosphate => D-Glyceraldehyde 3-phosphate. D-Glyceraldehyde 3-phosphate <=> Glycerone phosphate (R01015, EC 5.3.1.1). Catalysed by triosephosphate isomerase (TIM): tpiA (MHIR_DE00310).
* myo-Inositol 4-phosphate => myo-Inositol. myo-Inositol 4-phosphate + H2O <=> myo-Inositol + Orthophosphate (R01186, EC 3.1.3.25). Catalysed by myo-inositol-1(or 4)-monophosphatase: suhB.
